A KEGG organism pathway
Organism: Lysinibacillus fusiformis (Prokaryotes > Bacteria > Bacilli > Lysinibacillus)
Projected from a reference pathway through KEGG orthologs, so not all of it need apply to this organism.

[Reaction sequence 1]
1) L-Aspartate => Iminoaspartate. L-Aspartate + Oxygen <=> Iminoaspartate + Hydrogen peroxide (R00481, EC 1.4.3.16). Catalysed by L-aspartate oxidase: HR49_05605.
2) Iminoaspartate => Quinolinate. Quinolinate + 2 H2O + Orthophosphate <=> Iminoaspartate + Glycerone phosphate (R04292, EC 2.5.1.72). Catalysed by quinolinate synthase: HR49_05595.
3) Quinolinate => Nicotinate D-ribonucleotide. Nicotinate D-ribonucleotide + Diphosphate + CO2 <=> Quinolinate + 5-Phospho-alpha-D-ribose 1-diphosphate (R03348, EC 2.4.2.19). Catalysed by nicotinate-nucleotide pyrophosphorylase (carboxylating): HR49_05600.
4) Nicotinate D-ribonucleotide <=> Deamino-NAD+. ATP + Nicotinate D-ribonucleotide <=> Diphosphate + Deamino-NAD+ (R03005, EC 2.7.7.18). Catalysed by nicotinate-nucleotide adenylyltransferase: nadD (HR49_07620), HR49_22730.
5) Deamino-NAD+ => NAD+. ATP + Deamino-NAD+ + Ammonia <=> AMP + Diphosphate + NAD+ (R00189, EC 6.3.1.5). Catalysed by NAD+ synthase: HR49_03175.

[Further reactions]
* Nicotinate D-ribonucleotide <=> Nicotinate. Nicotinate D-ribonucleotide + Diphosphate + ADP + Orthophosphate <=> Nicotinate + 5-Phospho-alpha-D-ribose 1-diphosphate + ATP + H2O + H+ (R01724, EC 6.3.4.21). Catalysed by nicotinate phosphoribosyltransferase: HR49_22735, HR49_03170.
* Nicotinate D-ribonucleotide => Nicotinate D-ribonucleoside. Nicotinate D-ribonucleotide + H2O <=> Nicotinate D-ribonucleoside + Orthophosphate (R03346, EC 3.1.3.5). Catalysed by 5'-nucleotidase: HR49_05155.
* Nicotinate D-ribonucleoside <=> Nicotinate. Nicotinate D-ribonucleoside + Orthophosphate <=> Nicotinate + alpha-D-Ribose 1-phosphate + H+ (R02295, EC 2.4.2.1). Catalysed by purine-nucleoside phosphorylase: HR49_12915, HR49_14140.
* Nicotinamide D-ribonucleotide <=> NAD+. ATP + Nicotinamide D-ribonucleotide <=> Diphosphate + NAD+ (R00137, EC 2.7.7.18). Catalysed by nicotinate-nucleotide adenylyltransferase: nadD, HR49_22730.
* NAD+ => NADP+. ATP + NAD+ <=> ADP + NADP+ (R00104, EC 2.7.1.23). Catalysed by NAD+ kinase: ppnK (HR49_20020).
* NAD+ => Nicotinamide. NAD+ + Histone N6-acetyl-L-lysine + H2O <=> Nicotinamide + Histone-L-lysine + O-Acetyl-ADP-ribose + H+ (R10633, EC 2.3.1.286). Catalysed by NAD-dependent protein deacetylase/lipoamidase: HR49_09945.
* NAD+ => Nicotinamide. NAD+ + Protein N6-acetyl-L-lysine + H2O <=> Nicotinamide + Protein lysine + O-Acetyl-ADP-ribose + H+ (R10634, EC 2.3.1.286). Catalysed by NAD-dependent protein deacetylase/lipoamidase: HR49_09945.
* Nicotinamide D-ribonucleotide => Nicotinamide-beta-riboside. Nicotinamide D-ribonucleotide + H2O <=> Nicotinamide-beta-riboside + Orthophosphate (R02323, EC 3.1.3.5). Catalysed by 5'-nucleotidase: HR49_05155.
* Nicotinamide-beta-riboside <=> Nicotinamide. Nicotinamide-beta-riboside + Orthophosphate <=> Nicotinamide + alpha-D-Ribose 1-phosphate (R02294, EC 2.4.2.1). Catalysed by purine-nucleoside phosphorylase: HR49_12915, HR49_14140.

The pathway described above: Nicotinate and nicotinamide metabolism - Lysinibacillus fusiformis
KEGG pathway lfu00760
Class: Metabolism > Metabolism of cofactors and vitamins

[Modules complete in this genome]
* NAD biosynthesis, aspartate => quinolinate => NAD (M00115)
